MapMan bin: Cell cycle organisation > organellar DNA replication > RNA primer removal
Species: Quercus lobata
Database: MapMan bin assignment (PLAZA 5.0)
Identifier: 13.5.6
Parent bin: Cell cycle organisation > organellar DNA replication
Child terms with annotated genes: Cell cycle organisation > organellar DNA replication > RNA primer removal > plastidial RNA exonuclease (1); Cell cycle organisation > organellar DNA replication > RNA primer removal > mitochondrial RNA exonuclease (2)

Cell cycle organisation > organellar DNA replication > RNA primer removal > plastidial RNA exonuclease (1):
LOC115975415

Cell cycle organisation > organellar DNA replication > RNA primer removal > mitochondrial RNA exonuclease (2):
QL10p054586 QL93p1902_0778
